Nutrient uptake > sulfur assimilation > sulfite detoxification
Arabidopsis thaliana, MapMan bin assignment (Mercator4 X4, Ensembl Plants 39)

Identifier: 25.2.2
Parent bin: Nutrient uptake > sulfur assimilation
Child terms with annotated genes: Nutrient uptake > sulfur assimilation > sulfite detoxification > sulfite oxidase (1)

Nutrient uptake > sulfur assimilation > sulfite detoxification > sulfite oxidase (1):
SOX
